Chorismate biosynthesis

Organism: Triticum dicoccoides
Source: Plant Reactome R-TDI-1119430; GO: chorismate biosynthetic process (GO:0009423)

Inferred computationally, by protein orthology, from the curated rice pathway; names of forms and residue numbers follow that pathway's proteins.

Part of: Amino acid biosynthesis

Steps, following the curated links (steps without a link are placed after those that make their inputs):

Step 1: 2-dehydro-3-deoxyphosphoheptonate aldolase
Reaction: D-erythrose-4-phosphate + H2O + PEP → 3-deoxy-D-arabino-heptulosonate-7-phosphate + Pi
Location: plastid stroma
Catalyst: 3-deoxy-7-phosphoheptulonate synthase, 3-deoxy-7-phosphoheptulonate synthase activity (EC 2.5.1.54)
Where:
  PEP = phosphonatoenolpyruvate
  3-deoxy-D-arabino-heptulosonate-7-phosphate = 7-phospho-2-dehydro-3-deoxy-D-arabino-heptonic acid
  3-deoxy-7-phosphoheptulonate synthase = any of Homologues of phospho-2-dehydro-3-deoxyheptonate aldolase (LOC_OS10G41480.1), Homologues of phospho-2-dehydro-3-deoxyheptonate aldolase (LOC_OS07G42960.1)
  Homologues of phospho-2-dehydro-3-deoxyheptonate aldolase (LOC_OS10G41480.1) = any of TRIDC1BG038000, TRIDC1AG032620
  Homologues of phospho-2-dehydro-3-deoxyheptonate aldolase (LOC_OS07G42960.1) = any of TRIDC2BG024570, TRIDC2AG020680
Leads to: step 2

Step 2: 3-dehydroquinate synthase
Reaction: 3-deoxy-D-arabino-heptulosonate-7-phosphate → 3DHQ + Pi
Location: plastid stroma
Catalyst: Homologues of 3-dehydroquinate synthase (LOC_OS09G36800.1), 3-dehydroquinate synthase activity (EC 4.2.3.4)
Where:
  3DHQ = 3-dehydroquinate
  Homologues of 3-dehydroquinate synthase (LOC_OS09G36800.1) = any of TRIDC5AG048850, LOC119311358
Leads to: step 3

Step 3: 3-dehydroquinate dehydratase
Reaction: 3DHQ → 3-dehydro-shikimate + H2O
Location: plastid stroma
Catalyst: Homologues of bifunctional 3-dehydroquinate dehydratase/shikimate dehydrogenase,chloroplast precursor (LOC_OS01G27750.1), 3-dehydroquinate dehydratase activity (EC 4.2.1.10)
Where:
  3-dehydro-shikimate = 3-dehydroshikimic acid
  Homologues of bifunctional 3-dehydroquinate dehydratase/shikimate dehydrogenase,chloroplast precursor (LOC_OS01G27750.1) = any of LOC119276027, LOC119268118
Leads to: step 4

Step 4: Shikimate 5-dehydrogenase
Reaction: 3-dehydro-shikimate + NADPH → SKM + NADP+
Location: plastid stroma
Catalyst: Homologues of bifunctional 3-dehydroquinate dehydratase/shikimate dehydrogenase,chloroplast precursor (LOC_OS01G27750.1), shikimate 3-dehydrogenase (NADP+) activity (EC 1.1.1.25)
Where:
  SKM = shikimic acid
Leads to: step 5

Step 5: shikimate-kinase
Reaction: SKM + ATP → SKMP + ADP
Location: plastid stroma
Catalyst: Shikimate kinase, shikimate kinase activity (EC 2.7.1.71)
Where:
  SKMP = 3-phosphoshikimic acid
  Shikimate kinase = any of Homologues of shikimate kinase (LOC_OS04G54800.1), Homologues of shikimate kinase (LOC_OS02G51410.1), Homologues of shikimate kinase (LOC_OS01G01302.1), LOC119275494, Homologues of shikimate kinase (LOC_OS06G12150.1), LOC119273389
  Homologues of shikimate kinase (LOC_OS04G54800.1) = any of LOC119356901, LOC119366145
  Homologues of shikimate kinase (LOC_OS02G51410.1) = any of TRIDC6AG045930, TRIDC6BG053560
  Homologues of shikimate kinase (LOC_OS01G01302.1) = any of LOC119274839, LOC119267027
  Homologues of shikimate kinase (LOC_OS06G12150.1) = any of TRIDC7BG013330, TRIDC7AG022990

Step 6: Chorismate synthase
Reaction: 5-enolpyruvyl-shikimate-3-phosphate + Pi → CRSM
Location: plastid stroma
Catalyst: Homologues of chorismate synthase 2 (LOC_OS03G14990.1), chorismate synthase activity (EC 4.2.3.5)
Where:
  5-enolpyruvyl-shikimate-3-phosphate = 5-O-(1-carboxyvinyl)-3-phosphoshikimic acid
  CRSM = chorismic acid
  Homologues of chorismate synthase 2 (LOC_OS03G14990.1) = any of TRIDC4AG011390, TRIDC4BG039030

Participating genes (20): LOC119267027, LOC119268118, LOC119273389, LOC119274839, LOC119275494, LOC119276027, LOC119311358, LOC119356901, LOC119366145, TRIDC1AG032620, TRIDC1BG038000, TRIDC2AG020680, TRIDC2BG024570, TRIDC4AG011390, TRIDC4BG039030, TRIDC5AG048850, TRIDC6AG045930, TRIDC6BG053560, TRIDC7AG022990, TRIDC7BG013330